Organism: Promineifilum breve (SeqCode). Proteins placed by automatic annotation (unreviewed entries).

Member: tRNA (guanine(46)-N(7))-methyltransferase (EC 2.1.1.33). Genes: trmB (CFX0092_A3471, A0A160T6Y7)
  guanosine(46) in tRNA + S-adenosyl-L-methionine = N(7)-methylguanosine(46) in tRNA + S-adenosyl-L-homocysteine [RHEA:42708]

Pathway: N(7)-methylguanine-tRNA biosynthesis (trna modification) in Promineifilum breve (SeqCode).
